MapMan bin: Vesicle trafficking > endocytic trafficking > ESCRT-mediated sorting > ESCRT-III complex > component VPS24
Species: Tripterygium wilfordii
Database: MapMan bin assignment (PLAZA 5.0)
Identifier: 22.4.1.3.4
Parent bin: Vesicle trafficking > endocytic trafficking > ESCRT-mediated sorting > ESCRT-III complex

Genes assigned to this bin (3):
- TWI31G0037
- TWI63G1596
- TWI79G0911
